Organism: Panicum hallii
Source: MapMan bin assignment (PLAZA 5.0)

Genes assigned to this bin (1):
- Pahal.9G615800

MapMan bin: Carbohydrate metabolism > starch metabolism > degradation > phosphorylation > dikinase regulator (ESV1)
Identifier: 3.2.3.1.3
Parent bin: Carbohydrate metabolism > starch metabolism > degradation > phosphorylation
